Organism: Cicer arietinum

Inferred computationally, by protein orthology, from the curated rice pathway; names of forms and residue numbers follow that pathway's proteins.

Steps in order:

1. aspartate kinase
Equation: L-Asp + ATP => L-aspartyl-4-phosphate + ADP
Takes place in: cytosol
Catalyst: aspartate kinase, aspartate kinase activity (EC 2.7.2.4)
Where:
  L-Asp = L-aspartate(1-)
  L-aspartyl-4-phosphate = 4-phospho-L-aspartic acid
  aspartate kinase = any of Homologues of aspartokinase (LOC_OS03G63330.1), Homologues of bifunctional aspartokinase/homoserine dehydrogenase (LOC_OS08G25390.1)
  Homologues of aspartokinase (LOC_OS03G63330.1) = any of Ca_23891, Ca_21774
  Homologues of bifunctional aspartokinase/homoserine dehydrogenase (LOC_OS08G25390.1) = any of Ca_11385, Ca_08530
Leads to: step 2
Leads on, in another pathway, to: aspartate-semialdehyde dehydrogenase plastidic

2. aspartate-semialdehyde dehydrogenase
Equation: L-aspartyl-4-phosphate + NADPH + H+ => L-aspartate-semialdehyde + NADP+ + Pi
Takes place in: cytosol
Catalyst: aspartate-semialdehyde dehydrogenase, aspartate-semialdehyde dehydrogenase (NADP+) activity (EC 1.2.1.11)
Where:
  L-aspartate-semialdehyde = L-aspartic 4-semialdehyde
  aspartate-semialdehyde dehydrogenase = any of Ca_14830, Ca_10403
Leads to: step 3
Leads on, in another pathway, to: homoserine dehydrogenase

3. dihydrodipicolinate synthase
Equation: L-aspartate-semialdehyde + PYR => L-2,3-dihydrodipicolinate + 2 H2O
Takes place in: cytosol
Catalyst: Homologues of dihydrodipicolinate synthase (LOC_OS04G48540.1), 4-hydroxy-tetrahydrodipicolinate synthase activity (EC 4.3.3.7)
Where:
  PYR = pyruvate
  L-2,3-dihydrodipicolinate = (S)-2,3-dihydrodipicolinic acid
  Homologues of dihydrodipicolinate synthase (LOC_OS04G48540.1) = any of Ca_20422, Ca_22485, Ca_19590, Ca_19591, Ca_24760
Leads to: step 4
Leads on, in another pathway, to: dihydrodipicolinate reductase plastidic

4. dihydrodipicolinate reductase
Equation: L-2,3-dihydrodipicolinate + NAD(P)H + H+ => tetrahydrodipicolinate + NAD(P)+
Takes place in: cytosol
Catalyst: dihydrodipicolinate reductase, 4-hydroxy-tetrahydrodipicolinate reductase activity (EC 1.17.1.8)
Where:
  NAD(P)H = any of NADH, NADPH
  tetrahydrodipicolinate = (S)-2,3,4,5-tetrahydrodipicolinate(2-)
  NAD(P)+ = any of NAD+, NADP+
  dihydrodipicolinate reductase = any of Ca_04497, Ca_14830, Ca_17788, Ca_04686, Homologues of glyceraldehyde-3-phosphate dehydrogenase (LOC_OS04G40950.1), Homologues of glyceraldehyde-3-phosphate dehydrogenase (LOC_OS08G03290.1)
  Homologues of glyceraldehyde-3-phosphate dehydrogenase (LOC_OS04G40950.1) = any of Ca_22679, Ca_11318, Ca_14681, Ca_08775
  Homologues of glyceraldehyde-3-phosphate dehydrogenase (LOC_OS08G03290.1) = any of Ca_22679, Ca_11318, Ca_14681, Ca_08775
Leads on, in another pathway, to: diaminopimelate aminotransferase plastidic

5. diaminopimelate epimerase
Equation: L,L-diaminopimelate => meso-diaminopimelate
Takes place in: cytosol
Catalyst: Homologues of diaminopimelate epimerase (LOC_OS12G37960.1), diaminopimelate epimerase activity (EC 5.1.1.7)
Where:
  L,L-diaminopimelate = LL-2,6-diaminopimelic acid
  meso-diaminopimelate = meso-2,6-diaminopimelic acid
  Homologues of diaminopimelate epimerase (LOC_OS12G37960.1) = any of Ca_09460, Ca_11982
Leads to: step 6
Leads on, in another pathway, to: diaminopimelate decarboxylase plastidic

6. diaminopimelate decarboxylase
Equation: meso-diaminopimelate => CO2 + L-Lys
Takes place in: cytosol
Catalyst: Homologues of pyridoxal-dependent decarboxylase protein (LOC_OS02G24354.1), diaminopimelate decarboxylase activity (EC 4.1.1.20)
Where:
  L-Lys = L-lysinium(1+)
  Homologues of pyridoxal-dependent decarboxylase protein (LOC_OS02G24354.1) = any of Ca_01946, Ca_04858

Members (22): Ca_01946, Ca_04497, Ca_04686, Ca_04858, Ca_08530, Ca_08775, Ca_09460, Ca_10403, Ca_11318, Ca_11385, Ca_11982, Ca_14681, Ca_14830, Ca_17788, Ca_19590, Ca_19591, Ca_20422, Ca_21774, Ca_22485, Ca_22679, Ca_23891, Ca_24760

These steps make up the pathway: Lysine biosynthesis I
Plant Reactome R-CAR-1119273; GO: obsolete L-lysine biosynthetic process via diaminopimelate and N-succinyl-2-amino-6-ketopimelate (GO:0033359)

Part of: Amino acid biosynthesis